AGORA2 Bacteroides timonensis AP1: Purine synthesis
Organism: Bacteroides timonensis AP1
12 reactions and 13 genes.

- N6-(1,2-Dicarboxyethyl)-AMP <=> AMP + Fumarate in the cytosol. adenylsuccinate lyase (EC 4.3.2.2), encoded by g.207957.CDS.4489 or g.207957.CDS.4489.
- (S)-2-[5-Amino-1-(5-phospho-D-ribosyl)imidazole-4-carboxamido]succinate <=> 5-Amino-1-(5-Phospho-D-ribosyl)imidazole-4-carboxamide + Fumarate in the cytosol. adenylosuccinate lyase (EC 4.3.2.2), encoded by g.207957.CDS.4489 or g.207957.CDS.4489.
- 10-Formyltetrahydrofolate + 5-Amino-1-(5-Phospho-D-ribosyl)imidazole-4-carboxamide <=> 5-Formamido-1-(5-phospho-D-ribosyl)imidazole-4-carboxamide + 5,6,7,8-Tetrahydrofolate in the cytosol. Phosphoribosylaminoimidazolecarboxamide Formyltransferase (EC 2.1.2.3), encoded by (g.207957.CDS.2519 or g.207957.CDS.233) and (g.207957.CDS.233 or g.207957.CDS.2519).
- H2O + IMP <=> 5-Formamido-1-(5-phospho-D-ribosyl)imidazole-4-carboxamide in the cytosol. IMP Cyclohydrolase (EC 2.1.2.3, 3.5.4.10), encoded by (g.207957.CDS.2519 or g.207957.CDS.233) and (g.207957.CDS.2519 or g.207957.CDS.233).
- L-glutamine + H2O + 5-Phospho-alpha-D-ribose 1-diphosphate => L-glutamate + Diphosphate + 5-Phospho-beta-D-ribosylamine in the cytosol. Glutamine Phosphoribosyldiphosphate Amidotransferase (EC 2.4.2.14), encoded by (g.207957.CDS.3618 or g.207957.CDS.1400) or g.207957.CDS.3695.
- ATP + Glycine + 5-Phospho-beta-D-ribosylamine => ADP + N1-(5-Phospho-D-ribosyl)glycinamide + H+ + phosphate in the cytosol. phosphoribosylglycinamide synthetase (EC 6.3.4.13), encoded by g.207957.CDS.918.
- 10-Formyltetrahydrofolate + N1-(5-Phospho-D-ribosyl)glycinamide => N2-Formyl-N1-(5-phospho-D-ribosyl)glycinamide + H+ + 5,6,7,8-Tetrahydrofolate in the cytosol. phosphoribosylglycinamide formyltransferase, irreversible (EC 2.1.2.2), encoded by g.207957.CDS.2368 or g.207957.CDS.2368.
- ATP + N2-Formyl-N1-(5-phospho-D-ribosyl)glycinamide + L-glutamine + H2O => ADP + 2-(Formamido)-N1-(5-phospho-D-ribosyl)acetamidine + L-glutamate + H+ + phosphate in the cytosol. Phosphoribosylformylglycinamidine Synthase (EC 6.3.5.3), encoded by g.207957.CDS.862 and g.207957.CDS.862 and unknown gene.
- ATP + 2-(Formamido)-N1-(5-phospho-D-ribosyl)acetamidine => ADP + 5-amino-1-(5-phospho-D-ribosyl)imidazole + 2 H+ + phosphate in the cytosol. phosphoribosylaminoimidazole synthase (EC 6.3.3.1), encoded by g.207957.CDS.804 or g.207957.CDS.804.
- 5-amino-1-(5-phospho-D-ribosyl)imidazole + ATP + Bicarbonate => 5-amino-1-(5-phospho-D-ribosyl)imidazole-4-carboxylate + ADP + H+ + phosphate in the cytosol. Phosphoribosylaminoimidazole carboxylase (EC 4.1.1.21), encoded by g.207957.CDS.1068 and unknown gene.
- 5-amino-1-(5-phospho-D-ribosyl)imidazole-4-carboxylate + L-aspartate + ATP => (S)-2-[5-Amino-1-(5-phospho-D-ribosyl)imidazole-4-carboxamido]succinate + ADP + H+ + phosphate in the cytosol. phosphoribosylaminoimidazolesuccinocarboxamide synthase (EC 6.3.2.6), encoded by g.207957.CDS.826 or g.207957.CDS.804.
- ATP + Formate + N1-(5-Phospho-D-ribosyl)glycinamide => ADP + N2-Formyl-N1-(5-phospho-D-ribosyl)glycinamide + H+ + phosphate in the cytosol. GAR transformylase-T (EC 2.1.2.-), encoded by g.207957.CDS.3307.

Genes: g.207957.CDS.4489, g.207957.CDS.2519, g.207957.CDS.233, g.207957.CDS.1068, g.207957.CDS.2368, g.207957.CDS.3307, g.207957.CDS.3618, g.207957.CDS.1400, g.207957.CDS.3695, g.207957.CDS.918, g.207957.CDS.804, g.207957.CDS.826, g.207957.CDS.862